Glycine cleavage in Pleurocapsa PCC 7327

Genome GCF_000317025.1 (Cyanobacteriota); 5 of 5 orthologous groups present.

- GcvP1, Glycine cleavage system protein P (pyridoxal-binding), N-terminal domain (COG0403; EC 1.4.4.2): PLE7327_RS19705 (WP_015145532.1, 987 aa)
  N(6)-[(R)-lipoyl]-L-lysyl-[glycine-cleavage complex H protein] + glycine + H(+) = N(6)-[(R)-S(8)-aminomethyldihydrolipoyl]-L-lysyl-[glycine-cleavage complex H protein] + CO2
- GcvP2, Glycine cleavage system protein P (pyridoxal-binding), C-terminal domain (COG1003; EC 1.4.4.2): PLE7327_RS19705 (WP_015145532.1, 987 aa)
  N(6)-[(R)-lipoyl]-L-lysyl-[glycine-cleavage complex H protein] + glycine + H(+) = N(6)-[(R)-S(8)-aminomethyldihydrolipoyl]-L-lysyl-[glycine-cleavage complex H protein] + CO2
- GcvT, Glycine cleavage system protein T (aminomethyltransferase) (COG0404; EC 2.1.2.10): PLE7327_RS03215 (WP_015142426.1, 375 aa)
  N(6)-[(R)-S(8)-aminomethyldihydrolipoyl]-L-lysyl-[protein] + (6S)-5,6,7,8-tetrahydrofolate = N(6)-[(R)-dihydrolipoyl]-L-lysyl-[protein] + (6R)-5,10-methylene-5,6,7,8-tetrahydrofolate + NH4(+)
- GcvH, Glycine cleavage system protein H (lipoate-binding) (COG0509): PLE7327_RS19700 (WP_015145531.1, 131 aa)
- Lpd, Dihydrolipoyl dehydrogenase (COG1249; EC 1.8.1.4): PLE7327_RS01115 (WP_254658064.1, 515 aa), PLE7327_RS03515 (WP_015142483.1, 450 aa), PLE7327_RS05990 (WP_015142963.1, 477 aa), PLE7327_RS10950 (WP_015143895.1, 482 aa)
  N(6)-[(R)-dihydrolipoyl]-L-lysyl-[protein] + NAD(+) = N(6)-[(R)-lipoyl]-L-lysyl-[protein] + NADH + H(+)
